A KEGG organism pathway
Organism: Chitinophaga pollutisoli (Prokaryotes > Bacteria > Bacteroidota > Chitinophaga)
The steps and any description are KEGG's general ones. This genome's genes are matched to them by orthology.
Only part of this genome's gene assignments is listed here.

Genes
- secA (WJU16_10175): preprotein translocase subunit SecA [K03070; EC 7.4.2.8]
- secE (WJU16_18880): preprotein translocase subunit SecE [K03073]
- secG (WJU16_04120): preprotein translocase subunit SecG [K03075]
- secY (WJU16_18495): preprotein translocase subunit SecY [K03076]
- ffh (WJU16_16360): signal recognition particle subunit SRP54 [K03106; EC 3.6.5.4]
- ftsY (WJU16_02075): fused signal recognition particle receptor [K03110]
- tatC (WJU16_11660): sec-independent protein translocase protein TatC [K03118]
- yajC (WJU16_21290): preprotein translocase subunit YajC [K03210]
- yidC (WJU16_07875): YidC/Oxa1 family membrane protein insertase [K03217]
- secDF (WJU16_21315): SecD/SecF fusion protein [K12257]
- WJU16_10885: TolC family protein [K12340]
- WJU16_13165: TolC family protein [K12340]
- WJU16_16205: TolC family protein [K12340]

Name of this pathway: Bacterial secretion system - Chitinophaga pollutisoli
KEGG pathway cpol03070
Class: Environmental Information Processing > Membrane transport
